L-methionine biosynthesis via de novo pathway in Paenibacillus rhizophilus

Class: Amino-acid biosynthesis. Proteins placed by automatic annotation (unreviewed entries).

Sub-pathway: L-homoserine from L-aspartate
Step 1 of 3: aspartate kinase (EC 2.7.2.4). Genes: EH198_10810 (A0A3N9P852), dapG (EH198_01805, A0A3N9PAC0)
  L-aspartate + ATP = 4-phospho-L-aspartate + ADP [RHEA:23776]
Step 3 of 3: homoserine dehydrogenase (EC 1.1.1.3). Genes: EH198_09070 (A0A3N9P8D4)
  L-homoserine + NADP(+) = L-aspartate 4-semialdehyde + NADPH + H(+) [RHEA:15761]

Sub-pathway: L-methionine from L-homocysteine (MetE route)
Step 1 of 1: 5-methyltetrahydropteroyltriglutamate--homocysteine S-methyltransferase (EC 2.1.1.14). Genes: metE (EH198_10990, A0A3N9P7Z4)
  5-methyltetrahydropteroyltri-L-glutamate + L-homocysteine = tetrahydropteroyltri-L-glutamate + L-methionine [RHEA:21196]

Sub-pathway: L-methionine from L-homocysteine (MetH route)
Step 1 of 1: methionine synthase (EC 2.1.1.13). Genes: metH (EH198_02270, A0A3N9PBM8)
  (6S)-5-methyl-5,6,7,8-tetrahydrofolate + L-homocysteine = (6S)-5,6,7,8-tetrahydrofolate + L-methionine [RHEA:11172]

Sub-pathway: O-acetyl-L-homoserine from L-homoserine
Step 1 of 1: homoserine O-acetyltransferase (EC 2.3.1.31). Genes: metA (EH198_06490, A0A3N9PAP7)
  L-homoserine + acetyl-CoA = O-acetyl-L-homoserine + CoA [RHEA:13701]
